Organism: Heliobacterium mobile. Proteins placed by automatic annotation (unreviewed entries).

Sub-pathway: sirohydrochlorin from precorrin-2
Step 1 of 1: precorrin-2 dehydrogenase (EC 1.3.1.76). Genes: cysGb (A7UFC8), cysG (Q0PIF4), GJ688_00595 (A0A6I3SD59)
  precorrin-2 + NAD(+) = sirohydrochlorin + NADH + 2 H(+) [RHEA:15613]

Pathway: siroheme biosynthesis (porphyrin-containing compound metabolism) in Heliobacterium mobile.
